Pathway: Autophagy - animal - Procambarus clarkii (red swamp crayfish)
KEGG pathway pcla04140
Organism: Procambarus clarkii (red swamp crayfish) (Eukaryotes > Animals > other Arthropods > Crustaceans)
Genes are placed on KEGG's reference pathway by orthology. The organism may not use every step.
Class: Cellular Processes > Transport and catabolism

[Interactions and regulation (reference wiring, genes placed by orthology)]
123747754 [IGF1R]/123759723 [IGF1R]/123773031 [IGF1R] activates 138352101 [IRS1].
123747754 [IGF1R]/123759723 [IGF1R]/123773031 [IGF1R] indirectly activates Ras85D/Ras64B/123761775 [MRAS].
138352101 [IRS1] activates Pi3K21B/123754474 [PIK3CA_B_D]/123764778 [PIK3CA_B_D].
Pi3K21B/123754474 [PIK3CA_B_D]/123764778 [PIK3CA_B_D] activates Phosphatidylinositol-3,4,5-trisphosphate by phosphorylation.
Phosphatidylinositol-3,4,5-trisphosphate activates Pdk1.
Pdk1 activates 123764507 [AKT]/123771828 [AKT] by phosphorylation.
123764507 [AKT]/123771828 [AKT] inhibits the complex of 123760615 [TSC2]/123760744 [TSC2] + Tsc1 by phosphorylation.
The complex of 123760615 [TSC2]/123760744 [TSC2] + Tsc1 inhibits Rheb.
Rheb activates the complex of raptor + mTor + 123746027 [AKT1S1] + 123767568 [MLST8]/138355478 [MLST8].
The complex of raptor + mTor + 123746027 [AKT1S1] + 123767568 [MLST8]/138355478 [MLST8] activates Tap42 and 123757510 [RPS6KB].
The complex of raptor + mTor + 123746027 [AKT1S1] + 123767568 [MLST8]/138355478 [MLST8] inhibits Atg1 and Atg13 by phosphorylation.
123757510 [RPS6KB] indirectly inhibits 138352101 [IRS1].
Tap42 activates mts/123754060 [PPP2C].
mts/123754060 [PPP2C] inhibits Atg1 by dephosphorylation.
Atg1 activates Atg2, Atg17, Atg13, Atg6, 123758336 [AMBRA1] and 123756504 [SMCR8] by phosphorylation.
Atg1 activates Atg14.
Atg1 binds Atg101.
Atg13 activates Atg9, Atg14 and 123757597 [VMP1].
Atg13 binds Atg17 and Atg101.
Atg17 activates 123774548 [ATG16L1]/138351913 [ATG16L1].
123757597 [VMP1] activates Atg6.
Atg6 activates 123755023 [NRBF2] and Pi3K59F.
123755023 [NRBF2] activates Pi3K59F.
Pi3K59F activates 1-Phosphatidyl-D-myo-inositol by phosphorylation.
Atg14 activates 123755023 [NRBF2].
Atg14 binds Atg6.
Atg2 binds Atg18a/123770316 [WDR45]/123770647 [WDR45].
Atg18a/123770316 [WDR45]/123770647 [WDR45] activates 123774548 [ATG16L1]/138351913 [ATG16L1].
123758336 [AMBRA1] activates Atg6 by phosphorylation.
123758336 [AMBRA1] activates 123761643 [TRAF6].
123761643 [TRAF6] activates Atg1 by ubiquitination.
Ras85D/Ras64B/123761775 [MRAS] indirectly activates Pdk1.
123774433 [PTEN] inhibits Phosphatidylinositol-3,4,5-trisphosphate by dephosphorylation.
Dsor1/123764886 [MAP2K1] activates rl by phosphorylation.
rl activates the complex of 123760615 [TSC2]/123760744 [TSC2] + Tsc1 by phosphorylation.
IKKepsilon activates 123756504 [SMCR8] by phosphorylation.
The complex of 123764265 [C9ORF72] + 123756504 [SMCR8] activates Rab8/Rab39.
Rab8/Rab39 binds GDP.
Rab8/Rab39 binds GTP.
Rab8/Rab39 activates 123766783 [SQSTM1].
Rab1 activates 123764265 [C9ORF72].
123764265 [C9ORF72] binds Atg1, Atg13 and Atg17.
The complex of RagA-B + RagC-D activates the complex of raptor + mTor + 123746027 [AKT1S1] + 123767568 [MLST8]/138355478 [MLST8].
123767568 [MLST8]/138355478 [MLST8] binds mTor.
Lkb1 activates AMPKalpha/123772224 [PRKAA] by phosphorylation.
AMPKalpha/123772224 [PRKAA] activates the complex of 123760615 [TSC2]/123760744 [TSC2] + Tsc1 by phosphorylation.
AMPKalpha/123772224 [PRKAA] inhibits raptor by phosphorylation.
raptor binds mTor.
Pka-C1 inhibits AMPKalpha/123772224 [PRKAA], Atg1, Atg13 and Atg8a group (Atg8a, 123768537 [GABARAP], 123758270 [MAP1LC], 123767690 [MAP1LC]) by phosphorylation.
Pka-C1 activates 123746027 [AKT1S1] by phosphorylation.
123746027 [AKT1S1] inhibits mTor and raptor.
123753965 [ITPR1] inhibits Atg6.
123745508 [SUPT20H] activates Atg9.
EndoB activates Uvrag and Atg9.
Uvrag indirectly inhibits Atg14.
Uvrag activates Rubicon and Atg6.
Rubicon indirectly inhibits Pi3K59F.
Ire1 indirectly activates bsk.
bsk inhibits 123747469 [BCL2L1] group (123747469 [BCL2L1], 123748341 [BCL2L1], 123748994 [BCL2L1], 123749870 [BCL2L1], 123750929 [BCL2L1], 123755908 [BCL2L1], 123758946 [BCL2L1]) by phosphorylation.
123747469 [BCL2L1] group inhibits Atg6.
123766575 [EIF2AK3]/123767906 [EIF2AK3] activates eIF2alpha by phosphorylation.
Gcn2 activates eIF2alpha by phosphorylation.
123756804 [DAPK] activates Atg6 by phosphorylation.
Dsp1/123752678 [HMGB1] activates Atg6.
Vps15 activates Pi3K59F.
123768475 [MTMR3_4] inhibits 1-Phosphatidyl-1D-myo-inositol 3-phosphate by dephosphorylation.
1-Phosphatidyl-1D-myo-inositol 3-phosphate activates Atg18a/123770316 [WDR45]/123770647 [WDR45] and 123764706 [ZFYVE1].
EDTP inhibits 1-Phosphatidyl-1D-myo-inositol 3-phosphate by dephosphorylation.
Atg7 activates Atg12 and Atg8a group.
Atg12 binds 123761310 [ATG5]/138356380 [ATG5].
Atg10 activates Atg12.
123774548 [ATG16L1]/138351913 [ATG16L1] binds the complex of 123761310 [ATG5]/138356380 [ATG5] + Atg12.
123775170 [RAB33B] activates 123774548 [ATG16L1]/138351913 [ATG16L1].
The complex of Atg12 + 123761310 [ATG5]/138356380 [ATG5] + 123774548 [ATG16L1]/138351913 [ATG16L1] activates Atg3.
The complex of Atg12 + 123761310 [ATG5]/138356380 [ATG5] + 123774548 [ATG16L1]/138351913 [ATG16L1] indirectly activates Atg8a group.
Atg3 activates Atg8a group.
Atg4a/Atg4b activates Atg8a group.
Phosphatidylethanolamine binds Atg8a group.
Atg8a group binds bchs group (bchs, 123766783 [SQSTM1], 123755218 [NBR1], 123757310 [TAX1BP1], 138364236 [TAX1BP1]).
bchs group binds RpL40 group (RpL40, 123749349 [RP-L40e], 123749989 [UBB_C], Ubi-p63E).
Ykt6 binds Snap29.
Atg8a group binds Epg5, Plekhm1, Vps16A group (Vps16A, car, lt, 123765774 [VPS11], 138372023 [VPS11], 123756685 [VPS18], 123768187 [VPS39]), Bruce and Grasp65.
Epg5 binds Rab7.
Grasp65 binds 123757606 [LAMP1_2]/123765512 [LAMP1_2].
Vps16A group binds Rab7.
Plekhm1 binds Rab7.

[Genes]
Pi3K59F (123766227): LOW QUALITY PROTEIN: phosphatidylinositol 3-kinase catalytic subunit type 3 [K00914; EC 2.7.1.137]
123754474: phosphatidylinositol 4,5-bisphosphate 3-kinase catalytic subunit alpha isoform isoform X1 [K00922; EC 2.7.1.153]
123764778: LOW QUALITY PROTEIN: phosphatidylinositol 4,5-bisphosphate 3-kinase catalytic subunit delta isoform [K00922; EC 2.7.1.153]
123774433: uncharacterized protein LOC123774433 isoform X1 [K01110; EC 3.1.3.16, 3.1.3.48, 3.1.3.67]
CtsB (123768225): cathepsin B isoform X1 [K01363; EC 3.4.22.1]
123747652: procathepsin L-like [K01365; EC 3.4.22.15]
123747716: cathepsin L-like peptidase [K01365; EC 3.4.22.15]
123749254: procathepsin L-like [K01365; EC 3.4.22.15]
123749982: procathepsin L-like [K01365; EC 3.4.22.15]
123751113: digestive cysteine proteinase 1-like isoform X1 [K01365; EC 3.4.22.15]
123751642: digestive cysteine proteinase 2-like [K01365; EC 3.4.22.15]
123752887: procathepsin L [K01365; EC 3.4.22.15]
123756761: procathepsin L-like [K01365; EC 3.4.22.15]
123757523: procathepsin L-like [K01365; EC 3.4.22.15]
123758259: procathepsin L-like [K01365; EC 3.4.22.15]
123761747: digestive cysteine proteinase 2 [K01365; EC 3.4.22.15]
123763272: digestive cysteine proteinase 3 [K01365; EC 3.4.22.15]
123763633: digestive cysteine proteinase 2-like [K01365; EC 3.4.22.15]
123766917: cathepsin L-like peptidase [K01365; EC 3.4.22.15]
123766918: procathepsin L isoform X1 [K01365; EC 3.4.22.15]
123767843: procathepsin L-like [K01365; EC 3.4.22.15]
123767844: digestive cysteine proteinase 1 [K01365; EC 3.4.22.15]
123768104: LOW QUALITY PROTEIN: cathepsin L-like peptidase [K01365; EC 3.4.22.15]
123769498: digestive cysteine proteinase 1-like [K01365; EC 3.4.22.15]
123769501: digestive cysteine proteinase 1 [K01365; EC 3.4.22.15]
123769502: digestive cysteine proteinase 1-like [K01365; EC 3.4.22.15]
123769503: digestive cysteine proteinase 1 [K01365; EC 3.4.22.15]
123774087: procathepsin L-like [K01365; EC 3.4.22.15]
123774088: procathepsin L-like [K01365; EC 3.4.22.15]
123774090: procathepsin L-like [K01365; EC 3.4.22.15]
123774091: procathepsin L-like [K01365; EC 3.4.22.15]
123774093: procathepsin L-like [K01365; EC 3.4.22.15]
123774095: procathepsin L-like [K01365; EC 3.4.22.15]
123774096: procathepsin L-like [K01365; EC 3.4.22.15]
123774097: procathepsin L-like [K01365; EC 3.4.22.15]
123774098: procathepsin L-like [K01365; EC 3.4.22.15]
138352280: procathepsin L-like [K01365; EC 3.4.22.15]
138352281: procathepsin L-like [K01365; EC 3.4.22.15]
138352282: procathepsin L-like [K01365; EC 3.4.22.15]
138352283: procathepsin L-like [K01365; EC 3.4.22.15]
138352284: procathepsin L-like [K01365; EC 3.4.22.15]
138352313: cathepsin L-like peptidase [K01365; EC 3.4.22.15]
138352336: procathepsin L-like [K01365; EC 3.4.22.15]
138354008: procathepsin L-like [K01365; EC 3.4.22.15]
138356590: procathepsin L-like [K01365; EC 3.4.22.15]
138356591: procathepsin L-like [K01365; EC 3.4.22.15]
138356592: procathepsin L-like [K01365; EC 3.4.22.15]
138356593: procathepsin L-like [K01365; EC 3.4.22.15]
138356597: procathepsin L-like [K01365; EC 3.4.22.15]
138356599: procathepsin L-like [K01365; EC 3.4.22.15]
138356600: procathepsin L-like [K01365; EC 3.4.22.15]
138356603: procathepsin L-like [K01365; EC 3.4.22.15]
138356667: cathepsin L-like peptidase [K01365; EC 3.4.22.15]
138358616: procathepsin L-like [K01365; EC 3.4.22.15]
138358799: procathepsin L-like [K01365; EC 3.4.22.15]
123760880: lysosomal aspartic protease [K01379; EC 3.4.23.5]
123760881: lysosomal aspartic protease [K01379; EC 3.4.23.5]
123766550: lysosomal aspartic protease [K01379; EC 3.4.23.5]
Pi3K21B (123745389): phosphatidylinositol 3-kinase regulatory subunit alpha isoform X1 [K02649]
123749349: ubiquitin-large subunit ribosomal protein L40e [K02927]
RpL40 (123765883): ubiquitin-large subunit ribosomal protein L40e [K02927]
123761643: TNF receptor-associated factor 6 isoform X1 [K03175; EC 2.3.2.27]
eIF2alpha (123761788): eukaryotic translation initiation factor 2 subunit 1 [K03237]
Pka-C1 (123766943): cAMP-dependent protein kinase catalytic subunit 1-like [K04345; EC 2.7.11.11]
123764886: uncharacterized protein LOC123764886 [K04368; EC 2.7.12.2]
Dsor1 (123772113): dual specificity mitogen-activated protein kinase kinase 1-like isoform X1 [K04368; EC 2.7.12.2]
rl (123763922): mitogen-activated protein kinase 1-like [K04371; EC 2.7.11.24]
mts (123747359): serine/threonine-protein phosphatase 2A catalytic subunit beta isoform [K04382; EC 3.1.3.16]
123754060: serine/threonine-protein phosphatase 2A catalytic subunit beta isoform-like [K04382; EC 3.1.3.16]
bsk (123764277): LOW QUALITY PROTEIN: stress-activated protein kinase JNK-like [K04440; EC 2.7.11.24]
123764507: RAC-beta serine/threonine-protein kinase B-like [K04456; EC 2.7.11.1]
123771828: RAC serine/threonine-protein kinase-like [K04456; EC 2.7.11.1]
123747469: apoptosis regulator R11-like [K04570]
123748341: apoptosis regulator R11-like [K04570]
123748994: apoptosis regulator R11-like [K04570]
123749870: bcl-2-like protein 1 [K04570]
123750929: apoptosis regulator R11-like [K04570]
123755908: uncharacterized protein LOC123755908 [K04570]
123758946: mucin-5B-like [K04570]
123757510: ribosomal protein S6 kinase beta-1-like [K04688; EC 2.7.11.1]
123753965: inositol 1,4,5-trisphosphate receptor-like isoform X1 [K04958]
123747754: insulin receptor-related protein-like [K05087; EC 2.7.10.1]
123759723: insulin-like growth factor 1 receptor isoform X1 [K05087; EC 2.7.10.1]
123773031: insulin-like peptide receptor [K05087; EC 2.7.10.1]
IKKepsilon (123773107): inhibitor of nuclear factor kappa-B kinase subunit epsilon isoform X3 [K05410; EC 2.7.11.10]
Pdk1 (123759444): 3-phosphoinositide-dependent protein kinase 1 isoform X1 [K06276; EC 2.7.11.1]
123757606: lysosome-associated membrane glycoprotein 1 [K06528]
123765512: uncharacterized protein [K06528]
123772224: putative CBL-interacting protein kinase 27 [K07198; EC 2.7.11.31]
AMPKalpha (123773381): 5'-AMP-activated protein kinase catalytic subunit alpha-2 isoform X1 [K07198; EC 2.7.11.31]
mTor (123771012): serine/threonine-protein kinase mTOR [K07203; EC 2.7.11.1]
raptor (123762949): regulatory-associated protein of mTOR isoform X1 [K07204]
Tsc1 (123763533): tuberous sclerosis 1 [K07206]
123760615: tuberin-like isoform X1 [K07207]
123760744: tuberin-like [K07207]
Rheb (123767632): Ras homolog enriched in brain [K07208]
Lkb1 (123746807): serine/threonine-protein kinase stk11-like [K07298; EC 2.7.11.1]
Ras85D (123767547): ras-like protein 1 [K07827]
Ras64B (123763650): Ras-related protein R-Ras2 [K07830]
123761775: Ras-related protein M-Ras [K07831]
Rab1 (123762563): ras-related protein Rab-1A [K07874]
Rab7 (123763547): ras-related protein Rab-7a [K07897; EC 3.6.5.2]
Rab8 (123764049): ras-related protein Rab-8A [K07901]
123775170: ras-related protein Rab-33B [K07920]
Rab39 (123759612): ras-related protein Rab-39B isoform X1 [K07925]
123767568: target of rapamycin complex subunit lst8 [K08266]
138355478: target of rapamycin complex subunit lst8-like [K08266]
123775002: hypoxia-inducible factor 1 alpha [K08268]
Atg1 (123755030): serine/threonine-protein kinase unc-51 isoform X1 [K08269; EC 2.7.11.1]
Atg13 (123758625): autophagy-related protein 13 isoform X3 [K08331]
Vps15 (123759592): phosphoinositide 3-kinase regulatory subunit 4 [K08333; EC 2.7.11.1]
Atg6 (123762685): beclin-1-like protein [K08334]
Atg12 (123772406): autophagy protein 12-like [K08336]
Atg7 (123758417): ubiquitin-like modifier-activating enzyme ATG7 isoform X2 [K08337]
123761310: autophagy protein 5 [K08339]
138356380: autophagy protein 5-like [K08339]
Atg8a (123764006): gamma-aminobutyric acid receptor-associated protein [K08341]
123768537: gamma-aminobutyric acid receptor-associated protein-like [K08341]
Atg4a (123745145): cysteine protease ATG4B isoform X2 [K08342; EC 3.4.22.-]
Atg4b (123771506): cysteine protease ATG4D [K08342; EC 3.4.22.-]
Atg3 (123771308): ubiquitin-like-conjugating enzyme ATG3 [K08343]
Snap29 (123764606): synaptosomal-associated protein 29 [K08509]
Ykt6 (123768113): synaptobrevin homolog YKT6 [K08516]
123749989: ubiquitin B/C [K08770]
Ubi-p63E (123749992): ubiquitin B/C [K08770]
123756804: death-associated protein kinase 1-like isoform X1 [K08803; EC 2.7.11.1]
Ire1 (123757987): serine/threonine-protein kinase/endoribonuclease IRE1-like [K08852; EC 2.7.11.1, 3.1.26.-]
123766575: eukaryotic translation initiation factor 2-alpha kinase 1-like isoform X1 [K08860; EC 2.7.11.1]
123767906: eukaryotic translation initiation factor 2-alpha kinase 3-like isoform X1 [K08860; EC 2.7.11.1]
123758270: microtubule-associated proteins 1A/1B light chain 3A isoform X1 [K10435]
123767690: microtubule-associated proteins 1A/1B light chain 3A [K10435]
Bruce (123770038): baculoviral IAP repeat-containing protein 6-like [K10586; EC 2.3.2.23]
123752678: high mobility group protein B1 [K10802]
Dsp1 (123757566): high mobility group protein B1 [K10802]
EndoB (123773403): endophilin-B1-like isoform X1 [K11248]
123766783: sequestosome-1 [K14381]
138352101: serine-rich adhesin for platelets-like isoform X1 [K16172]
123746027: uncharacterized protein isoform X2 [K16184]
RagA-B (123765443): Ras-related GTP-binding protein A/B [K16185]
RagC-D (123771657): Ras-related GTP-binding protein C/D [K16186]
Gcn2 (123765459): eIF-2-alpha kinase GCN2-like isoform X1 [K16196; EC 2.7.11.1]
Atg17 (123764752): RB1-inducible coiled-coil protein 1-like isoform X1 [K17589]
123764706: zinc finger FYVE domain-containing protein 1-like isoform X1 [K17603]
Tap42 (123768105): immunoglobulin-binding protein 1-like [K17606]
Atg10 (123749049): ubiquitin-like-conjugating enzyme ATG10 [K17888]
Atg14 (123761745): beclin 1-associated autophagy-related key regulator isoform X1 [K17889]
123774548: autophagy-related protein 16 isoform X1 [K17890]
138351913: autophagy-related protein 16-like isoform X1 [K17890]
Atg2 (123755330): autophagy-related protein 2 homolog A [K17906]
Atg9 (123762249): autophagy-related protein 9A [K17907]
Atg18a (123775109): WD repeat domain phosphoinositide-interacting protein 2 isoform X1 [K17908]
123758336: uncharacterized protein isoform X1 [K17985]
123755218: uncharacterized protein isoform X1 [K17987]
123768475: myotubularin-related protein 3-like isoform X1 [K18082; EC 3.1.3.48, 3.1.3.64, 3.1.3.95]
EDTP (123757175): myotubularin-related protein 14-like isoform X1 [K18086; EC 3.1.3.64, 3.1.3.95]
Rubicon (123765256): run domain Beclin-1-interacting and cysteine-rich domain-containing protein [K19330]
Atg101 (123766219): autophagy-related protein 101 [K19730]
123765774: vacuolar protein sorting-associated protein 11 homolog isoform X1 [K20179]
138372023: vacuolar protein sorting-associated protein 11 homolog isoform X1 [K20179]
Vps16A (123760084): vacuolar protein sorting-associated protein 16 homolog isoform X1 [K20180]
123756685: vacuolar protein sorting-associated protein 18 homolog [K20181]
car (123763208): vacuolar protein sorting-associated protein 33A [K20182]
123768187: vam6/Vps39-like protein [K20183]
lt (123757275): vacuolar protein sorting-associated protein 41 homolog isoform X1 [K20184]
123745508: transcription factor SPT20 homolog [K21245]
123755023: uncharacterized protein isoform X1 [K21246]
123757597: vacuole membrane protein 1 [K21248]
Uvrag (123745777): UV radiation resistance-associated protein isoform X1 [K21249]
123757310: tax1-binding protein 1 homolog isoform X1 [K21347]
138364236: tax1-binding protein 1 homolog isoform X1 [K21347]
bchs (123759641): WD repeat and FYVE domain-containing protein 3 isoform X1 [K22262]
123770316: WD repeat domain phosphoinositide-interacting protein 4 isoform X1 [K22991]
123770647: WD repeat domain phosphoinositide-interacting protein 3 [K22991]
Plekhm1 (123761023): run domain Beclin-1-interacting and cysteine-rich domain-containing protein [K23282]
123764265: uncharacterized protein isoform X1 [K23609]
123756504: uncharacterized protein isoform X1 [K23611]
Epg5 (123761384): ectopic P granules protein 5 homolog isoform X1 [K23883]
Grasp65 (123754961): Golgi reassembly-stacking protein [K26797]
